Endocytosis - Mycteria americana (wood stork)
KEGG pathway mame04144
Organism: Mycteria americana (wood stork) (Eukaryotes > Animals > Birds > other Neoaves)
Genes are placed on KEGG's reference pathway by orthology. The organism may not use every step.
Only part of this genome's gene assignments is listed here.
Class: Cellular Processes > Transport and catabolism

Endocytosis is a mechanism for cells to remove ligands, nutrients, and plasma membrane (PM) proteins, and lipids from the cell surface, bringing them into the cell interior. Transmembrane proteins entering through clathrin-dependent endocytosis (CDE) have sequences in their cytoplasmic domains that bind to the APs (adaptor-related protein complexes) and enable their rapid removal from the PM. In addition to APs and clathrin, there are numerous accessory proteins including dynamin. Depending on the various proteins that enter the endosome membrane, these cargoes are sorted to distinct destinations. Some cargoes, such as nutrient receptors, are recycled back to the PM. Ubiquitylated membrane proteins, such as activated growth-factor receptors, are sorted into intraluminal vesicles and eventually end up in the lysosome lumen via multivesicular endosomes (MVEs). There are distinct mechanisms of clathrin-independent endocytosis (CIE) depending upon the cargo and the cell type.

Interactions and regulation (reference wiring, genes placed by orthology):
Key: -> activation, -| inhibition, => induced expression, =| repressed expression, --- binding, -+- dissociation, ..> indirect effect, -/- lost interaction, ... state change.
TGFBR1/TGFBR2/142414280 [TGFBR2] phosphorylates SMAD2/SMAD3
the complex of SH3KBP1 + SH3GL3 group (SH3GL3, SH3GL1, SH3GL2, SH3GLB1, SH3GLB2) + CBL --- EGFR group (EGFR, PDGFRA, FGFR2, FGFR3, FGFR4, IGF1R)
the complex of EPN2/EPN3 + EPS15/EPS15L1 --- EGFR group
the complex of CLTA group (CLTA, CLTB, CLTCL1, CLTC) + AP2A2 group (AP2A2, AP2B1, AP2M1, AP2S1, 142403373 [AP2A]) --- EHD2
CBL group (CBL, NEDD4, NEDD4L, MDM2, TRAF6, RNF41, ITCH, SMURF1, SMURF2, WWP1) ubiquitinates EGFR group
DAB2/142402953 [DAB2] --- LDLR
The complex of GRK7 group (GRK7, GRK2, GRK3, GRK4, GRK5, GRK6, 142403327 [GRK1_7], 142420197 [GRK4_5_6]) + ARRB2/ARRB1 phosphorylates CXCR4/142406637 [CCR5]/142414419 [CXCR2]
RHOA --- IL2RB/IL2RG/142404548 [IL2RA]
SRC phosphorylates CAV1/CAV2/CAV3
RAB11FIP5/RAB11FIP2/RAB11FIP1 --- RAB11A
VPS45 --- RBSN
RBSN --- RAB4A
RAB4A --- RUFY2/RUFY1
CHMP7 --- CHMP4C
CHMP4C --- PDCD6IP
CHMP1A/CHMP1B --- CHMP2A/CHMP2B

Genes:
PIP5K1C (142420562): 1-phosphatidylinositol-4-phosphate 5-kinase [K00889; EC 2.7.1.68]
PIP5K1B (142421720): 1-phosphatidylinositol-4-phosphate 5-kinase [K00889; EC 2.7.1.68]
142403327: rhodopsin kinase [K00909; EC 2.7.11.14]
GRK7 (142412297): rhodopsin kinase [K00909; EC 2.7.11.14]
GRK2 (142410053): beta-adrenergic-receptor kinase [K00910; EC 2.7.11.15]
GRK3 (142416452): beta-adrenergic-receptor kinase [K00910; EC 2.7.11.15]
PLD1 (142412152): phospholipase D1/2 [K01115; EC 3.1.4.4]
DNM3 (142412568): dynamin 1/3 [K01528; EC 3.6.5.5]
DNM1 (142418201): dynamin 1/3 [K01528; EC 3.6.5.5]
HRAS (142410242): GTPase HRas [K02833]
TRAF6 (142410274): TNF receptor-associated factor 6 [K03175; EC 2.3.2.27]
HSPA8 (142418750): heat shock 70kDa protein 1/6/8 [K03283]
142406637: C-C chemokine receptor type 5-like [K04180]
CXCR4 (142414387): C-X-C chemokine receptor type 4 [K04189]
PARD3 (142405314): partitioning defective protein 3 [K04237]
EGFR (142405753): epidermal growth factor receptor [K04361; EC 2.7.10.1]
PDGFRA (142409062): platelet-derived growth factor receptor alpha [K04363; EC 2.7.10.1]
TGFBR2 (142405575): TGF-beta receptor type-2 [K04388; EC 2.7.11.30]
142414280: TGF-beta receptor type-2 [K04388; EC 2.7.11.30]
CDC42 (142418592): cell division control protein 42 [K04393]
ARRB2 (142403156): beta-arrestin [K04439]
ARRB1 (142404472): beta-arrestin [K04439]
SMAD2 (142402896): mothers against decapentaplegic homolog 2 [K04500]
RHOA (142415776): Ras homolog gene family, member A [K04513]
CLTA (142402681): clathrin light chain A [K04644]
CLTB (142413457): clathrin light chain B [K04645]
CLTCL1 (142416693): clathrin heavy chain [K04646]
CLTC (142417458): clathrin heavy chain [K04646]
TGFBR1 (142405716): TGF-beta receptor type-1 [K04674; EC 2.7.11.30]
SMURF1 (142415824): E3 ubiquitin ligase SMURF1/2 [K04678; EC 2.3.2.26]
SMURF2 (142417771): E3 ubiquitin ligase SMURF1/2 [K04678; EC 2.3.2.26]
ZFYVE9 (142412880): MAD, mothers against decapentaplegic interacting protein [K04679]
ZFYVE16 (142421637): MAD, mothers against decapentaplegic interacting protein [K04679]
CBL (142418930): E3 ubiquitin-protein ligase CBL [K04707; EC 2.3.2.27]
142414419: C-X-C chemokine receptor type 2 [K05050]
142404548: interleukin 2 receptor alpha [K05068]
IL2RB (142409540): interleukin 2 receptor beta [K05069]
IL2RG (142415290): interleukin 2 receptor gamma [K05070]
IGF1R (142411795): insulin-like growth factor 1 receptor [K05087; EC 2.7.10.1]
FGFR2 (142411105): fibroblast growth factor receptor 2 [K05093; EC 2.7.10.1]
FGFR3 (142408882): fibroblast growth factor receptor 3 [K05094; EC 2.7.10.1]
FGFR4 (142413600): fibroblast growth factor receptor 4 [K05095; EC 2.7.10.1]
ITCH (142417160): E3 ubiquitin-protein ligase Itchy [K05632; EC 2.3.2.26]
WWP1 (142406250): NEDD4-like E3 ubiquitin-protein ligase WWP1 [K05633; EC 2.3.2.26]
SRC (142417090): tyrosine-protein kinase Src [K05704; EC 2.7.10.2]
GIT1 (142417385): G protein-coupled receptor kinase interactor 1 [K05737]
ARPC5 (142412488): actin related protein 2/3 complex, subunit 5 [K05754]
ARPC5L (142418290): actin related protein 2/3 complex, subunit 5 [K05754]
ARPC3 (142416683): actin related protein 2/3 complex, subunit 3 [K05756]
ARPC1B (142416023): actin related protein 2/3 complex, subunit 1A/1B [K05757]
ARPC1A (142416109): actin related protein 2/3 complex, subunit 1A/1B [K05757]
ARPC2 (142414735): actin related protein 2/3 complex, subunit 2 [K05758]
PRKCI (142412146): atypical protein kinase C iota type [K06069; EC 2.7.11.13]
PARD6G (142405980): partitioning defective protein 6 [K06093]
PARD6A (142413782): partitioning defective protein 6 [K06093]
PARD6B (142416817): partitioning defective protein 6 [K06093]
CAV1 (142405725): caveolin 1 [K06278]
TFRC (142412246): transferrin receptor [K06503]
IGF2R (142408498): insulin-like growth factor 2 receptor [K06564]
MDM2 (142406449): E3 ubiquitin-protein ligase Mdm2 [K06643; EC 2.3.2.27]
RAB4A (142406972): Ras-related protein Rab-4A [K07879]
RAB5A (142405547): Ras-related protein Rab-5A [K07887]
RAB5B (142421047): Ras-related protein Rab-5B [K07888]
RAB5C (142419678): Ras-related protein Rab-5C [K07889]
RAB7A (142415486): Ras-related protein Rab-7A [K07897; EC 3.6.5.2]
RAB8A (142420306): Ras-related protein Rab-8A [K07901]
RAB10 (142407897): Ras-related protein Rab-10 [K07903]
RAB11A (142411835): Ras-related protein Rab-11A [K07904]
ARF1 (142405213): ADP-ribosylation factor 1/2 [K07937]
ARF3 (142421081): ADP-ribosylation factor 3 [K07938]
ARF4 (142415491): ADP-ribosylation factor 4 [K07939]
ARF5 (142411709): ADP-ribosylation factor 5 [K07940]
ARF6 (142410817): ADP-ribosylation factor 6 [K07941]
GRK4 (142408903): G protein-coupled receptor kinase [K08291; EC 2.7.11.16]
GRK5 (142411115): G protein-coupled receptor kinase [K08291; EC 2.7.11.16]
GRK6 (142413475): G protein-coupled receptor kinase [K08291; EC 2.7.11.16]
142420197: G protein-coupled receptor kinase [K08291; EC 2.7.11.16]
DNAJC6 (142412945): DnaJ homolog subfamily C member 6 [K09526]
142411556: E3 SUMO-protein ligase PML [K10054; EC 2.3.2.-]
PML (142411557): E3 SUMO-protein ligase PML [K10054; EC 2.3.2.-]
CAPZA3 (142404281): F-actin-capping protein subunit alpha [K10364]
CAPZA2 (142405694): F-actin-capping protein subunit alpha [K10364]
CAPZA1 (142419179): F-actin-capping protein subunit alpha [K10364]
CAPZB (142418689): F-actin-capping protein subunit beta [K10365]
KIF5A (142403487): kinesin family member 5 (plus-end-directed kinesin ATPase) [K10396; EC 5.6.1.3]
KIF5B (142405320): kinesin family member 5 (plus-end-directed kinesin ATPase) [K10396; EC 5.6.1.3]
KIF5C (142414718): kinesin family member 5 (plus-end-directed kinesin ATPase) [K10396; EC 5.6.1.3]
NEDD4 (142411674): E3 ubiquitin-protein ligase NEDD4 [K10591; EC 2.3.2.26]
SH3GL3 (142411743): endophilin-A [K11247]
SH3GL1 (142420221): endophilin-A [K11247]
SH3GL2 (142422048): endophilin-A [K11247]
SH3GLB1 (142412729): endophilin-B1 [K11248]
142403373: AP-2 complex subunit alpha [K11824]
AP2A2 (142410234): AP-2 complex subunit alpha [K11824]
AP2B1 (142417531): AP-2 complex subunit beta-1 [K11825]
AP2M1 (142412211): AP-2 complex subunit mu-1 [K11826]
AP2S1 (142403758): AP-2 complex subunit sigma-1 [K11827]
USP8 (142411728): ubiquitin carboxyl-terminal hydrolase 8 [K11839; EC 3.4.19.12]
STAMBP (142420190): STAM-binding protein [K11866; EC 3.4.19.12]
RNF41 (142421038): E3 ubiquitin-protein ligase NRDP1 [K11981; EC 2.3.2.27]
HGS (142417919): hepatocyte growth factor-regulated tyrosine kinase substrate [K12182]
TSG101 (142410201): ESCRT-I complex subunit TSG101 [K12183]
VPS28 (142403984): ESCRT-I complex subunit VPS28 [K12184]
VPS37A (142409080): ESCRT-I complex subunit VPS37 [K12185]
VPS37C (142410008): ESCRT-I complex subunit VPS37 [K12185]
VPS37B (142416346): ESCRT-I complex subunit VPS37 [K12185]
VPS37D (142417250): ESCRT-I complex subunit VPS37 [K12185]
SNF8 (142419652): ESCRT-II complex subunit VPS22 [K12188]
VPS25 (142419740): ESCRT-II complex subunit VPS25 [K12189]
VPS36 (142403849): ESCRT-II complex subunit VPS36 [K12190]
CHMP2A (142421203): charged multivesicular body protein 2A [K12191]
CHMP2B (142416581): charged multivesicular body protein 2B [K12192]
CHMP3 (142408860): charged multivesicular body protein 3 [K12193]
CHMP6 (142417750): charged multivesicular body protein 6 [K12195]
CHMP1A (142414174): charged multivesicular body protein 1 [K12197]
CHMP1B (142415285): charged multivesicular body protein 1 [K12197]
CHMP5 (142405946): charged multivesicular body protein 5 [K12198]
PDCD6IP (142405661): programmed cell death 6-interacting protein [K12200]
EHD2 (142403727): EH domain-containing protein 2 [K12469]
SH3KBP1 (142418950): SH3 domain-containing kinase-binding protein 1 [K12470]
EPN2 (142416301): epsin [K12471]
EPN3 (142417932): epsin [K12471]
EPS15 (142412869): epidermal growth factor receptor substrate 15 [K12472]
EPS15L1 (142420529): epidermal growth factor receptor substrate 15 [K12472]
LDLR (142421264): low-density lipoprotein receptor [K12473]
142402953: disabled homolog 2 [K12475]
DAB2 (142421856): disabled homolog 2 [K12475]
EHD4 (142410363): EH domain-containing protein 4 [K12477]
EEA1 (142407440): early endosome antigen 1 [K12478]
VPS45 (142420907): vacuolar protein sorting-associated protein 45 [K12479]
RABEP1 (142417536): Rab GTPase-binding effector protein 1 [K12480]
RBSN (142415635): rabenosyn-5 [K12481]
RUFY2 (142411423): RUN and FYVE domain-containing protein 1/2 [K12482]
RUFY1 (142413447): RUN and FYVE domain-containing protein 1/2 [K12482]
RAB11FIP5 (142408821): Rab11 family-interacting protein 1/2/5 [K12484]
RAB11FIP2 (142411124): Rab11 family-interacting protein 1/2/5 [K12484]
RAB11FIP1 (142419986): Rab11 family-interacting protein 1/2/5 [K12484]
RAB11FIP3 (142416297): Rab11 family-interacting protein 3/4 [K12485]
RAB11FIP4 (142417729): Rab11 family-interacting protein 3/4 [K12485]
SMAP1 (142408112): stromal membrane-associated protein [K12486]
SMAP2 (142419281): stromal membrane-associated protein [K12486]
GIT2 (142416322): G protein-coupled receptor kinase interactor 2 [K12487]
ASAP1 (142406410): Arf-GAP with SH3 domain, ANK repeat and PH domain-containing protein [K12488]
ASAP2 (142408046): Arf-GAP with SH3 domain, ANK repeat and PH domain-containing protein [K12488]
142416836: Arf-GAP with SH3 domain, ANK repeat and PH domain-containing protein [K12488]
ASAP3 (142419496): Arf-GAP with SH3 domain, ANK repeat and PH domain-containing protein [K12488]
ACAP2 (142412274): Arf-GAP with coiled-coil, ANK repeat and PH domain-containing protein [K12489]
ACAP3 (142418405): Arf-GAP with coiled-coil, ANK repeat and PH domain-containing protein [K12489]
ARAP3 (142413702): Arf-GAP with Rho-GAP domain, ANK repeat and PH domain-containing protein 3 [K12490]
AGAP3 (142405145): Arf-GAP with GTPase, ANK repeat and PH domain-containing protein 1/3/4/5/6/9/11 [K12491]
AGAP1 (142414223): Arf-GAP with GTPase, ANK repeat and PH domain-containing protein 1/3/4/5/6/9/11 [K12491]
ARFGAP1 (142417172): ADP-ribosylation factor GTPase-activating protein 1 [K12492]
ARFGAP2 (142410311): ADP-ribosylation factor GTPase-activating protein 2/3 [K12493]
ARFGAP3 (142412208): ADP-ribosylation factor GTPase-activating protein 2/3 [K12493]
142402685: PH and SEC7 domain-containing protein [K12494]
PSD (142411308): PH and SEC7 domain-containing protein [K12494]
PSD2 (142413420): PH and SEC7 domain-containing protein [K12494]
142403246: IQ motif and SEC7 domain-containing protein [K12495]
IQSEC3 (142410954): IQ motif and SEC7 domain-containing protein [K12495]
IQSEC1 (142415669): IQ motif and SEC7 domain-containing protein [K12495]
CAV2 (142405732): caveolin 2 [K12958]
CAV3 (142415659): caveolin 3 [K12959]
NEDD4L (142403020): E3 ubiquitin-protein ligase NEDD4-like [K13305; EC 2.3.2.26]
142405066: folate receptor gamma-like [K13649]
CHMP7 (142419995): charged multivesicular body protein 7 [K15053]
ACTR2 (142407385): actin-related protein 2 [K17260]
AGAP2 (142403495): Arf-GAP with GTPase, ANK repeat and PH domain-containing protein 2 [K17848]
SNX4 (142414457): sorting nexin-4 [K17919]
ARAP1 (142404477): Arf-GAP with Rho-GAP domain, ANK repeat and PH domain-containing protein 1 [K18439]
ARAP2 (142408994): Arf-GAP with Rho-GAP domain, ANK repeat and PH domain-containing protein 2 [K18440]
142403449: cytohesin [K18441]
CYTH4 (142409543): cytohesin [K18441]
CYTH3 (142416254): cytohesin [K18441]
CYTH1 (142417794): cytohesin [K18441]
ARFGEF1 (142406185): brefeldin A-inhibited guanine nucleotide-exchange protein [K18442]
ARFGEF2 (142417155): brefeldin A-inhibited guanine nucleotide-exchange protein [K18442]
GBF1 (142411311): Golgi-specific brefeldin A-resistance guanine nucleotide exchange factor 1 [K18443]
WASHC1 (142410905): WASH complex subunit 1 [K18461]
WASHC2C (142411289): WASH complex subunit 2 [K18462]
WASHC3 (142410388): WASH complex subunit 3 [K18463]
WASHC5 (142406404): WASH complex subunit 5 [K18464]
WASHC4 (142410170): WASH complex subunit 4 [K18465]
VPS26A (142411435): vacuolar protein sorting-associated protein 26A/B [K18466]
VPS26B (142418757): vacuolar protein sorting-associated protein 26A/B [K18466]
142416376: vacuolar protein sorting-associated protein 29 [K18467]
VPS29 (142416393): vacuolar protein sorting-associated protein 29 [K18467]
VPS35 (142413938): vacuolar protein sorting-associated protein 35 [K18468]
ACTR3B (142405275): actin-related protein 3 [K18584]
ACTR3 (142414320): actin-related protein 3 [K18584]
PRKCZ (142418419): atypical protein kinase C zeta type [K18952; EC 2.7.11.13]
SPART (142404235): spartin [K19366]
SPG21 (142411817): maspardin [K19367]
ZFYVE27 (142411212): protrudin [K19368]
WIPF3 (142405520): WAS/WASL-interacting protein [K19475]
WIPF1 (142414794): WAS/WASL-interacting protein [K19475]
WIPF2 (142419655): WAS/WASL-interacting protein [K19475]
IST1 (142413319): vacuolar protein sorting-associated protein IST1 [K19476]
SH3GLB2 (142418095): endophilin-B2 [K21269]
DNM2 (142421333): dynamin 2 [K23484; EC 3.6.5.5]
SMAD3 (142411847): mothers against decapentaplegic homolog 3 [K23605]
WASL (142405527): neural Wiskott-Aldrich syndrome protein [K23612]
CHMP4C (142406237): charged multivesicular body protein 4C [K24782]
